AGORA2 Bacteroides fragilis ERR1204056: Purine catabolism
Organism: Bacteroides fragilis ERR1204056
8 reactions and 9 genes.

- 5-amino-1-(5-phospho-D-ribosyl)imidazole-4-carboxylate + H+ => 5-amino-1-(5-phospho-D-ribosyl)imidazole + CO2 in the cytosol. 5aizc decarboxylase (EC 4.1.1.21), encoded by (unknown gene and ERR1204056.contigs.RAST.CDS.3063) or ERR1204056.contigs.RAST.CDS.3063.
- H2O + IMP => Inosine + phosphate in the cytosol. 5-Nucleotidase (IMP) (EC 3.1.3.5, 3.1.3.99), encoded by ERR1204056.contigs.RAST.CDS.858 or ERR1204056.contigs.RAST.CDS.2549 or ERR1204056.contigs.RAST.CDS.4291 or ERR1204056.contigs.RAST.CDS.4290.
- Inosine + phosphate <=> Hypoxanthine + alpha-D-Ribose 1-phosphate in the cytosol. Purine-Nucleoside Phosphorylase (Inosine) (EC 2.4.2.1, 2.4.2.15), encoded by ERR1204056.contigs.RAST.CDS.3697 or ERR1204056.contigs.RAST.CDS.2862.
- Deoxyinosine + phosphate <=> 2-Deoxy-D-ribose 1-phosphate + Hypoxanthine in the cytosol. Purine-Nucleoside Phosphorylase (Deoxyinosine) (EC 2.4.2.1, 2.4.2.4), encoded by ERR1204056.contigs.RAST.CDS.2862 or ERR1204056.contigs.RAST.CDS.3697.
- 2-deoxyadenosine + phosphate <=> 2-Deoxy-D-ribose 1-phosphate + Adenine in the cytosol. Purine-Nucleoside Phosphorylase (Deoxyadenosine) (EC 2.4.2.1), encoded by ERR1204056.contigs.RAST.CDS.3697 or ERR1204056.contigs.RAST.CDS.2862.
- Deoxyguanosine + phosphate <=> 2-Deoxy-D-ribose 1-phosphate + Guanine in the cytosol. Purine-Nucleoside Phosphorylase (Deoxyguanosine) (EC 2.4.2.1, 2.4.2.4), encoded by ERR1204056.contigs.RAST.CDS.3697 or ERR1204056.contigs.RAST.CDS.2862.
- Guanosine + phosphate <=> Guanine + alpha-D-Ribose 1-phosphate in the cytosol. Purine-Nucleoside Phosphorylase (Guanosine) (EC 2.4.2.1, 2.4.2.15), encoded by ERR1204056.contigs.RAST.CDS.3697 or ERR1204056.contigs.RAST.CDS.2862.
- Diphosphate + Xanthosine 5-phosphate <=> 5-Phospho-alpha-D-ribose 1-diphosphate + Xanthine in the cytosol. Xanthine phosphoribosyltransferase, reversible (EC 2.4.2.22, 2.4.2.8), encoded by ERR1204056.contigs.RAST.CDS.2781 or ERR1204056.contigs.RAST.CDS.1268.

Genes: ERR1204056.contigs.RAST.CDS.3063, ERR1204056.contigs.RAST.CDS.858, ERR1204056.contigs.RAST.CDS.2549, ERR1204056.contigs.RAST.CDS.4291, ERR1204056.contigs.RAST.CDS.4290, ERR1204056.contigs.RAST.CDS.3697, ERR1204056.contigs.RAST.CDS.2862, ERR1204056.contigs.RAST.CDS.2781, ERR1204056.contigs.RAST.CDS.1268